Organism: Megasphaera micronuciformis F0359. Proteins placed by automatic annotation (unreviewed entries).

Sub-pathway: biotin from 7,8-diaminononanoate
Step 2 of 2: biotin synthase (EC 2.8.1.6). Genes: bioB (HMPREF9429_00800, E2ZBH3)
  (4R,5S)-dethiobiotin + (sulfur carrier)-SH + 2 reduced [2Fe-2S]-[ferredoxin] + 2 S-adenosyl-L-methionine = (sulfur carrier)-H + biotin + 2 5'-deoxyadenosine + 2 L-methionine + 2 oxidized [2Fe-2S]-[ferredoxin] [RHEA:22060]

Pathway: biotin biosynthesis (cofactor biosynthesis) in Megasphaera micronuciformis F0359.
